Organism: Secale cereale
Source: MapMan bin assignment (PLAZA 5.0)

Genes assigned to this bin (4):
GWHGASIY006642 GWHGASIY010903 GWHGASIY014570 GWHGASIY025913

MapMan bin: Phytohormone action > signalling peptides > NCRP (non-cysteine-rich-peptide) category > IDL-peptide activity > IDA/IDL-peptide receptor (HAESA)
Identifier: 11.10.1.5.2
Parent bin: Phytohormone action > signalling peptides > NCRP (non-cysteine-rich-peptide) category > IDL-peptide activity
